Fatty acid beta-oxidation in Thiocapsa marina 5811

Class: Lipid metabolism. Proteins placed by automatic annotation (unreviewed entries).

Member: long-chain-acyl-CoA dehydrogenase (EC 1.3.8.8); medium-chain acyl-CoA dehydrogenase (EC 1.3.8.7). Genes: ThimaDRAFT_0201 (F9U5K0)
  a long-chain 2,3-saturated fatty acyl-CoA + oxidized [electron-transfer flavoprotein] + H(+) = a long-chain (2E)-enoyl-CoA + reduced [electron-transfer flavoprotein] [RHEA:17721]
  a medium-chain 2,3-saturated fatty acyl-CoA + oxidized [electron-transfer flavoprotein] + H(+) = a medium-chain (2E)-enoyl-CoA + reduced [electron-transfer flavoprotein] [RHEA:14477]
Member: 3-hydroxyacyl-CoA dehydrogenase (EC 1.1.1.35). Genes: ThimaDRAFT_0203 (F9U5K2)
  a (3S)-3-hydroxyacyl-CoA + NAD(+) = a 3-oxoacyl-CoA + NADH + H(+) [RHEA:22432]
